UMP biosynthesis via de novo pathway in Acetobacteroides hydrogenigenes

Class: Pyrimidine metabolism. Proteins placed by automatic annotation (unreviewed entries).

Sub-pathway: (S)-dihydroorotate from bicarbonate
Step 1 of 3: carbamoyl-phosphate synthase (glutamine-hydrolyzing) (EC 6.3.5.5); glutaminase (EC 3.5.1.2). Genes: carA (CLV25_11048, A0A4R2EMT0)
  hydrogencarbonate + L-glutamine + 2 ATP + H2O = carbamoyl phosphate + L-glutamate + 2 ADP + phosphate + 2 H(+) [RHEA:18633]
  L-glutamine + H2O = L-glutamate + NH4(+) [RHEA:15889]
Step 2 of 3: aspartate carbamoyltransferase (EC 2.1.3.2). Genes: pyrB (CLV25_10742, A0A4R2EGA7)
  carbamoyl phosphate + L-aspartate = N-carbamoyl-L-aspartate + phosphate + H(+) [RHEA:20013]

Sub-pathway: orotate from (S)-dihydroorotate (quinone route)
Step 1 of 1: dihydroorotate dehydrogenase (quinone) (EC 1.3.5.2). Genes: pyrD (CLV25_11331, A0A4R2E9S6)
  (S)-dihydroorotate + a quinone = orotate + a quinol [RHEA:30187]

Sub-pathway: UMP from orotate
Step 1 of 2: orotate phosphoribosyltransferase (EC 2.4.2.10). Genes: pyrE (CLV25_101354, A0A4R2F1C1)
  orotidine 5'-phosphate + diphosphate = orotate + 5-phospho-alpha-D-ribose 1-diphosphate [RHEA:10380]
Step 2 of 2: orotidine-5'-phosphate decarboxylase (EC 4.1.1.23). Genes: pyrF (CLV25_104166, A0A4R2ENA8)
  orotidine 5'-phosphate + H(+) = UMP + CO2 [RHEA:11596]

Not placed at a step:
Other members. Genes: CLV25_11744 (A0A4R2E5V2), CLV25_103119 (A0A4R2F0U4), CLV25_108119 (A0A4V2RP96)
